A KEGG organism pathway
Organism: Biomaibacter acetigenes (Prokaryotes > Bacteria > Clostridia > Biomaibacter)
Genes are placed on KEGG's reference pathway by orthology. The organism may not use every step.
Only part of this genome's gene assignments is listed here.

## Reactions
* L-Tyrosine <=> 3-(4-Hydroxyphenyl)pyruvate. L-Tyrosine + 2-Oxoglutarate <=> 3-(4-Hydroxyphenyl)pyruvate + L-Glutamate (R00734, EC 2.6.1.1, 2.6.1.9). Catalysed by aspartate aminotransferase: D2962_07980; histidinol-phosphate aminotransferase: hisC (D2962_09890).
* Prephenate => 3-(4-Hydroxyphenyl)pyruvate. Prephenate + NAD+ <=> 3-(4-Hydroxyphenyl)pyruvate + CO2 + NADH + H+ (R01728, EC 1.3.1.12). Catalysed by prephenate dehydrogenase: D2962_12175.

This pathway is Novobiocin biosynthesis - Biomaibacter acetigenes.
KEGG pathway bacg00401
Class: Metabolism > Biosynthesis of other secondary metabolites
